L-histidine biosynthesis in Mycolicibacterium gilvum Spyr1

Class: Amino-acid biosynthesis. Proteins placed by automatic annotation (unreviewed entries).

Sub-pathway: L-histidine from 5-phospho-alpha-D-ribose 1-diphosphate
Step 1 of 9: ATP phosphoribosyltransferase (EC 2.4.2.17). Genes: hisG (Mspyr1_23720, E6TH75)
  1-(5-phospho-beta-D-ribosyl)-ATP + diphosphate = 5-phospho-alpha-D-ribose 1-diphosphate + ATP [RHEA:18473]
Step 2 of 9: phosphoribosyl-ATP diphosphatase (EC 3.6.1.31). Genes: hisE (Mspyr1_23710, E6TH74)
  1-(5-phospho-beta-D-ribosyl)-ATP + H2O = 1-(5-phospho-beta-D-ribosyl)-5'-AMP + diphosphate + H(+) [RHEA:22828]
Step 3 of 9: phosphoribosyl-AMP cyclohydrolase (EC 3.5.4.19); phosphoribosyl-ATP diphosphatase (EC 3.6.1.31). Genes: hisI (Mspyr1_29490, E6TAI7)
  1-(5-phospho-beta-D-ribosyl)-5'-AMP + H2O = 1-(5-phospho-beta-D-ribosyl)-5-[(5-phospho-beta-D-ribosylamino)methylideneamino]imidazole-4-carboxamide [RHEA:20049]
  1-(5-phospho-beta-D-ribosyl)-ATP + H2O = 1-(5-phospho-beta-D-ribosyl)-5'-AMP + diphosphate + H(+) [RHEA:22828]
Step 4 of 9: 1-(5-phosphoribosyl)-5-[(5-phosphoribosylamino)methylideneamino]imidazole-4-carboxamide isomerase (EC 5.3.1.16); phosphoribosylanthranilate isomerase (EC 5.3.1.24). Genes: priA (Mspyr1_29520, E6TAJ0)
  1-(5-phospho-beta-D-ribosyl)-5-[(5-phospho-beta-D-ribosylamino)methylideneamino]imidazole-4-carboxamide = 5-[(5-phospho-1-deoxy-D-ribulos-1-ylimino)methylamino]-1-(5-phospho-beta-D-ribosyl)imidazole-4-carboxamide [RHEA:15469]
  N-(5-phospho-beta-D-ribosyl)anthranilate = 1-(2-carboxyphenylamino)-1-deoxy-D-ribulose 5-phosphate [RHEA:21540]
Step 5 of 9: imidazole glycerol-phosphate synthase (EC 4.3.2.10). Genes: hisF (Mspyr1_29500, E6TAI8)
  5-[(5-phospho-1-deoxy-D-ribulos-1-ylimino)methylamino]-1-(5-phospho-beta-D-ribosyl)imidazole-4-carboxamide + L-glutamine = D-erythro-1-(imidazol-4-yl)glycerol 3-phosphate + 5-amino-1-(5-phospho-beta-D-ribosyl)imidazole-4-carboxamide + L-glutamate + H(+) [RHEA:24793]
Step 5 of 9: imidazole glycerol-phosphate synthase (EC 4.3.2.10); glutaminase (EC 3.5.1.2). Genes: hisH (Mspyr1_29530, E6TAJ1)
  5-[(5-phospho-1-deoxy-D-ribulos-1-ylimino)methylamino]-1-(5-phospho-beta-D-ribosyl)imidazole-4-carboxamide + L-glutamine = D-erythro-1-(imidazol-4-yl)glycerol 3-phosphate + 5-amino-1-(5-phospho-beta-D-ribosyl)imidazole-4-carboxamide + L-glutamate + H(+) [RHEA:24793]
  L-glutamine + H2O = L-glutamate + NH4(+) [RHEA:15889]
Step 6 of 9: imidazoleglycerol-phosphate dehydratase (EC 4.2.1.19). Genes: hisB (Mspyr1_29540, E6TAJ2)
  D-erythro-1-(imidazol-4-yl)glycerol 3-phosphate = 3-(imidazol-4-yl)-2-oxopropyl phosphate + H2O [RHEA:11040]
Step 7 of 9: histidinol-phosphate transaminase (EC 2.6.1.9). Genes: hisC (Mspyr1_29550, E6TAJ3)
  L-histidinol phosphate + 2-oxoglutarate = 3-(imidazol-4-yl)-2-oxopropyl phosphate + L-glutamate [RHEA:23744]
Step 8 of 9: histidinol-phosphatase (EC 3.1.3.15). Genes: Mspyr1_38530 (E6TLG2)
  L-histidinol phosphate + H2O = L-histidinol + phosphate [RHEA:14465]
Step 9 of 9: histidinol dehydrogenase (EC 1.1.1.23). Genes: hisD (Mspyr1_29560, E6TAJ4)
  L-histidinol + 2 NAD(+) + H2O = L-histidine + 2 NADH + 3 H(+) [RHEA:20641]
